A KEGG organism pathway
Organism: Lacticaseibacillus chiayiensis (Prokaryotes > Bacteria > Bacilli > Lacticaseibacillus)
Projected from a reference pathway through KEGG orthologs, so not all of it need apply to this organism.

Reaction sequence 1:
1) Pyruvate + Thiamin diphosphate => 2-(alpha-Hydroxyethyl)thiamine diphosphate. Pyruvate + Thiamin diphosphate <=> 2-(alpha-Hydroxyethyl)thiamine diphosphate + CO2 (R00014, EC 1.2.4.1). Catalysed by pyruvate dehydrogenase E1 component subunit alpha: pdhA (KG086_05675); pyruvate dehydrogenase E1 component subunit beta: KG086_05680.
2) 2-(alpha-Hydroxyethyl)thiamine diphosphate + Enzyme N6-(lipoyl)lysine <=> [Dihydrolipoyllysine-residue acetyltransferase] S-acetyldihydrolipoyllysine + Thiamin diphosphate (R03270, EC 1.2.4.1). Catalysed by pyruvate dehydrogenase E1 component subunit alpha: pdhA; pyruvate dehydrogenase E1 component subunit beta: KG086_05680.
3) [Dihydrolipoyllysine-residue acetyltransferase] S-acetyldihydrolipoyllysine => Acetyl-CoA + Enzyme N6-(dihydrolipoyl)lysine. Acetyl-CoA + Enzyme N6-(dihydrolipoyl)lysine <=> CoA + [Dihydrolipoyllysine-residue acetyltransferase] S-acetyldihydrolipoyllysine (R02569, EC 2.3.1.12). Catalysed by pyruvate dehydrogenase E2 component (dihydrolipoyllysine-residue acetyltransferase): KG086_05685.
Alternative to steps 1-3: Pyruvate => Acetyl-CoA. Pyruvate + CoA + NAD+ <=> Acetyl-CoA + CO2 + NADH + H+ (R00209, EC 1.2.1.104). Catalysed by pyruvate dehydrogenase E1 component subunit alpha: pdhA; pyruvate dehydrogenase E1 component subunit beta: KG086_05680; dihydrolipoyl dehydrogenase: lpdA (KG086_05690); pyruvate dehydrogenase E2 component (dihydrolipoyllysine-residue acetyltransferase): KG086_05685.
4) Enzyme N6-(dihydrolipoyl)lysine <=> Enzyme N6-(lipoyl)lysine. Enzyme N6-(dihydrolipoyl)lysine + NAD+ <=> Enzyme N6-(lipoyl)lysine + NADH + H+ (R07618, EC 1.8.1.4). Catalysed by dihydrolipoyl dehydrogenase: lpdA.

Further reactions:
Dihydrolipoylprotein => Enzyme N6-(dihydrolipoyl)lysine. Dihydrolipoylprotein + Lipoyl-carrier protein E2 <=> Glycine cleavage system H + Enzyme N6-(dihydrolipoyl)lysine (R12432, EC 2.3.1.204). Catalysed by lipoyl-[GcvH]:protein N-lipoyltransferase: KG086_11610.
Dihydrolipoylprotein <=> Lipoylprotein. Dihydrolipoylprotein + NAD+ <=> Lipoylprotein + NADH + H+ (R03815, EC 1.8.1.4). Catalysed by dihydrolipoyl dehydrogenase: lpdA.
(R)-Lipoate => Lipoyl-AMP. ATP + (R)-Lipoate <=> Diphosphate + Lipoyl-AMP (R07770, EC 6.3.1.20). Catalysed by lipoate---protein ligase: KG086_06430.
Octanoic acid => [Lipoyl-carrier protein E2]-N6-octanoyl-L-lysine. ATP + Octanoic acid + Lipoyl-carrier protein E2 <=> [Lipoyl-carrier protein E2]-N6-octanoyl-L-lysine + AMP + Diphosphate (R12429, EC 6.3.1.20). Catalysed by lipoate---protein ligase: KG086_06430.
(R)-Lipoate => Lipoylprotein. ATP + (R)-Lipoate + Glycine cleavage system H <=> Lipoylprotein + AMP + Diphosphate (R12433, EC 6.3.1.20). Catalysed by lipoate---protein ligase: KG086_06430.
Dihydrolipoate => Dihydrolipoyl-AMP. ATP + Dihydrolipoate <=> Dihydrolipoyl-AMP + Diphosphate (R12434). Catalysed by lipoate---protein ligase: KG086_06430.
(R)-Lipoate => Enzyme N6-(lipoyl)lysine. ATP + (R)-Lipoate + Lipoyl-carrier protein E2 <=> Enzyme N6-(lipoyl)lysine + AMP + Diphosphate (R12449, EC 6.3.1.20). Catalysed by lipoate---protein ligase: KG086_06430.

Name of this pathway: Lipoic acid metabolism - Lacticaseibacillus chiayiensis
KEGG pathway lchi00785
Class: Metabolism > Metabolism of cofactors and vitamins

Modules complete in this genome:
Pyruvate oxidation, pyruvate => acetyl-CoA (M00307)
